# Mycolic acid biosynthesis - Streptomyces actuosus
KEGG pathway sact00074
Organism: Streptomyces actuosus (Prokaryotes > Bacteria > Actinomycetota > Streptomyces)
Derived from the reference map by orthology, which does not show that the pathway is active here.
Only part of this genome's gene assignments is listed here.
Class: Metabolism > Lipid metabolism

## Reactions
- Acetyl-CoA => Malonyl-CoA. ATP + Acetyl-CoA + HCO3- <=> ADP + Orthophosphate + Malonyl-CoA (R00742, EC 6.4.1.2). Catalysed by acetyl-CoA/propionyl-CoA/long-chain acyl-CoA carboxylase, biotin carboxylase, biotin carboxyl carrier protein: DMT42_11875, DMT42_24505.
- Malonyl-CoA + Acyl-carrier protein => Malonyl-[acyl-carrier protein]. Malonyl-CoA + Acyl-carrier protein <=> CoA + Malonyl-[acyl-carrier protein] (R01626, EC 2.3.1.39). Catalysed by [acyl-carrier-protein] S-malonyltransferase: DMT42_12355.
- Long-chain trans-2-enoyl-[acyl-carrier protein] => Long-chain acyl-[acyl-carrier protein]. Long-chain acyl-[acyl-carrier protein] + NAD+ <=> Long-chain trans-2-enoyl-[acyl-carrier protein] + NADH + H+ (R13261, EC 1.3.1.118). Catalysed by meromycolic acid enoyl-[acyl-carrier protein] reductase: DMT42_08250.
- Very-long-chain trans-2-enoyl-[acyl-carrier protein] => Very-long-chain acyl-[acyl-carrier protein]. Very-long-chain acyl-[acyl-carrier protein] + NAD+ <=> Very-long-chain trans-2-enoyl-[acyl-carrier protein] + NADH + H+ (R13265, EC 1.3.1.118). Catalysed by meromycolic acid enoyl-[acyl-carrier protein] reductase: DMT42_08250.
- Ultra-long-chain mono-unsaturated trans-2-enoyl-[acyl-carrier protein] => Ultra-long-chain mono-unsaturated acyl-[acyl-carrier protein]. Ultra-long-chain mono-unsaturated acyl-[acyl-carrier protein] + NAD+ <=> Ultra-long-chain mono-unsaturated trans-2-enoyl-[acyl-carrier protein] + NADH + H+ (R13269, EC 1.3.1.118). Catalysed by meromycolic acid enoyl-[acyl-carrier protein] reductase: DMT42_08250.
- Ultra-long-chain di-unsaturated trans-2-enoyl-[acyl-carrier protein] => Ultra-long-chain di-unsaturated acyl-[acyl-carrier protein]. Ultra-long-chain di-unsaturated acyl-[acyl-carrier protein] + NAD+ <=> Ultra-long-chain di-unsaturated trans-2-enoyl-[acyl-carrier protein] + NADH + H+ (R13273, EC 1.3.1.118). Catalysed by meromycolic acid enoyl-[acyl-carrier protein] reductase: DMT42_08250.
- Very-long-chain acyl-CoA => Very-long-chain alpha-carboxyacyl-CoA. ATP + Very-long-chain acyl-CoA + HCO3- <=> ADP + Orthophosphate + Very-long-chain alpha-carboxyacyl-CoA (R13256, EC 6.4.1.-). Catalysed by acetyl-CoA/propionyl-CoA/long-chain acyl-CoA carboxylase, biotin carboxylase, biotin carboxyl carrier protein: DMT42_11875, DMT42_24505; propionyl-CoA/long-chain acyl-CoA carboxylase carboxyl transferase subunit: DMT42_24525.
- Apo-[acyl-carrier protein] => Acyl-carrier protein. CoA + Apo-[acyl-carrier protein] <=> Adenosine 3',5'-bisphosphate + Acyl-carrier protein (R01625, EC 2.7.8.7). Catalysed by holo-[acyl-carrier protein] synthase: DMT42_20940, DMT42_23510.

## Other genes on the map
- DMT42_00350: acyl-ACP desaturase [K03921; EC 1.14.19.2, 1.14.19.11, 1.14.19.26]
- DMT42_32265: acyl-ACP desaturase [K03921; EC 1.14.19.2, 1.14.19.11, 1.14.19.26]
